One subsystem of EMBL GEMs Sphingomonas wittichii RW1, a genome-scale metabolic model of Sphingomonas wittichii RW1: 34 reactions and 39 genes.
The model file names no subsystems; reactions are grouped by the subsystem or pathway that their identifiers have in BiGG, VMH, KEGG or MetaCyc, so a group may be only a fragment of its pathway.

1. Acetylornithine deacetylase, EC 3.5.1.16
   N2-Acetyl-L-ornithine + H2O -> Acetate + Ornithine  (cytosol)
   Genes: WP_012050495.1

2. Ornithine carbamoyltransferase, EC 2.1.3.3
   Carbamoyl phosphate + Ornithine <-> L-Citrulline + H+ + Phosphate  (cytosol)
   Genes: WP_011952250.1

3. Argininosuccinate synthase, EC 6.3.4.5
   L-Aspartate + ATP + L-Citrulline -> AMP + N(omega)-(L-Arginino)succinate + H+ + Diphosphate  (cytosol)
   Genes: WP_012049171.1

4. Argininosuccinate lyase, EC 4.3.2.1
   N(omega)-(L-Arginino)succinate <-> L-Arginine + Fumarate  (cytosol)
   Genes: WP_012049066.1

5. L Arginine pyruvate transaminase, EC 2.6.1.84
   L-Arginine + Pyruvate <-> L-Alanine + 2-Oxoarginine  (cytosol)
   Genes: WP_012048634.1

6. Oxoarginine decarboxylase, EC 4.1.1.75
   H+ + 2-Oxoarginine -> CO2 + 4-Guanidinobutanal  (cytosol)
   Genes: WP_011952530.1

7. 4 Guanidinobutanoate, EC 1.2.1.54
   H2O + NAD+ + 4-Guanidinobutanal -> 2 H+ + NADH + 4 Guanidinobutanoate  (cytosol)
   Genes: WP_011952428.1

8. 4-Guanidinobutanoate amidinohydrolase, EC 3.5.3.7
   H2O + 4 Guanidinobutanoate -> 4-Aminobutanoate + Urea  (cytosol)

9. 4-aminobutyrate transaminase, EC 2.6.1.19
   4-Aminobutanoate + 2-Oxoglutarate -> L-Glutamate + Succinic semialdehyde  (cytosol)
   Genes: WP_012050345.1 or WP_012050389.1

10. N-acetylglutamate synthase, EC 2.3.1.1
   Acetyl-CoA + L-Glutamate -> N-Acetyl-L-glutamate + CoA + H+  (cytosol)
   Genes: WP_012048893.1

11. Acetylglutamate kinase, EC 2.7.2.8
   N-Acetyl-L-glutamate + ATP -> N-Acetyl-L-glutamyl 5-phosphate + ADP  (cytosol)
   Genes: WP_012049112.1

12. N-acetyl-g-glutamyl-phosphate reductase, EC 1.2.1.38
   N-Acetyl-L-glutamate 5-semialdehyde + NADP+ + Phosphate <-> N-Acetyl-L-glutamyl 5-phosphate + H+ + NADPH  (cytosol)
   Genes: WP_011950947.1

13. Acetylornithine transaminase, EC 2.6.1.11
   N2-Acetyl-L-ornithine + 2-Oxoglutarate <-> N-Acetyl-L-glutamate 5-semialdehyde + L-Glutamate  (cytosol)
   Genes: WP_011952251.1 or WP_012049233.1

14. N-acetylornithine deacetylase
   N-Acetyl-L-glutamate 5-semialdehyde + H2O -> Acetate + L-Glutamate 5-semialdehyde  (cytosol)
   Genes: WP_012050495.1

15. L-glutamate 5-semialdehyde dehydratase (spontaneous)
   L-Glutamate 5-semialdehyde -> 1-Pyrroline-5-carboxylate + H+ + H2O  (cytosol)
   Genes: none (spontaneous)

16. 1-pyrroline-5-carboxylate dehydrogenase, EC 1.5.1.12
   1-Pyrroline-5-carboxylate + 2 H2O + NAD+ -> L-Glutamate + H+ + NADH  (cytosol)
   Genes: WP_011951958.1

17. Glutamate 5-kinase, EC 2.7.2.11
   ATP + L-Glutamate -> ADP + L-Glutamate 5-phosphate  (cytosol)
   Genes: WP_012050080.1

18. Glutamate-5-semialdehyde dehydrogenase, EC 1.2.1.41
   L-Glutamate 5-phosphate + H+ + NADPH -> L-Glutamate 5-semialdehyde + NADP+ + Phosphate  (cytosol)
   Genes: WP_012048553.1

19. Pyrroline-5-carboxylate reductase, EC 1.5.1.2
   1-Pyrroline-5-carboxylate + 2 H+ + NADPH -> NADP+ + L-Proline  (cytosol)
   Genes: WP_012050646.1

20. Proline dehydrogenase, EC 1.5.99.8
   FAD + L-Proline -> 1-Pyrroline-5-carboxylate + FADH2 + H+  (cytosol)
   Genes: WP_011951958.1

21. Succinate-semialdehyde dehydrogenase (NAD), EC 1.2.1.24
   H2O + NAD+ + Succinic semialdehyde -> 2 H+ + NADH + Succinate  (cytosol)
   Genes: WP_011952409.1 or WP_012050457.1 or WP_041379619.1

22. Succinate-semialdehyde dehydrogenase (NADP), EC 1.2.1.79
   H2O + NADP+ + Succinic semialdehyde -> 2 H+ + NADPH + Succinate  (cytosol)
   Genes: WP_011952409.1 or WP_011952459.1 or WP_012049263.1 or WP_041379619.1

23. Arginine succinyltransferase, EC 2.3.1.109
   L-Arginine + Succinyl-CoA -> CoA + H+ + N2-Succinyl-L-arginine  (cytosol)
   Genes: WP_011951374.1 or WP_011951376.1

24. Succinylarginine dihydrolase, EC 3.5.3.23
   2 H+ + 2 H2O + N2-Succinyl-L-arginine -> CO2 + 2 Ammonium + N2-Succinyl-L-ornithine  (cytosol)
   Genes: WP_011951375.1 or WP_011952251.1

25. Succinylornithine transaminase, EC 2.6.1.81
   2-Oxoglutarate + N2-Succinyl-L-ornithine -> L-Glutamate + N2-Succinyl-L-glutamate 5-semialdehyde  (cytosol)
   Genes: WP_011951375.1 or WP_011952251.1 or WP_012049233.1

26. Succinylglutamic semialdehyde dehydrogenase, EC 1.2.1.71
   H2O + NAD+ + N2-Succinyl-L-glutamate 5-semialdehyde -> 2 H+ + NADH + N2-Succinyl-L-glutamate  (cytosol)
   Genes: WP_041378897.1

27. Succinylglutamate desuccinylase, EC 3.5.1.96
   H2O + N2-Succinyl-L-glutamate -> L-Glutamate + Succinate  (cytosol)

28. Ornithine cyclodeaminase, EC 4.3.1.12
   Ornithine -> Ammonium + L-Proline  (cytosol)
   Genes: WP_011951896.1 or WP_012048630.1 or WP_012049947.1

29. Ornithine Decarboxylase, EC 4.1.1.17
   H+ + Ornithine -> CO2 + Putrescine  (cytosol)
   Genes: WP_012050213.1 or WP_012050837.1

30. Putrescine Transaminase, EC 2.6.1.82
   2-Oxoglutarate + Putrescine -> 4-Aminobutanal + L-Glutamate  (cytosol)

31. Aminobutyraldehyde dehydrogenase, EC 1.2.1.3
   4-Aminobutanal + H2O + NAD+ -> 4-Aminobutanoate + 2 H+ + NADH  (cytosol)
   Genes: WP_011950407.1 or WP_011951579.1

32. Ornithine transaminase, EC 2.6.1.13
   2-Oxoglutarate + Ornithine -> L-Glutamate + L-Glutamate 5-semialdehyde  (cytosol)
   Genes: WP_011952251.1

33. Aminopeptidase (pro-gly)
   H2O + L-Prolinylglycine -> Glycine + L-Proline  (cytosol)
   Genes: WP_011950950.1 or WP_011951260.1 or WP_012048961.1

34. Carbamoyl-phosphate synthase (glutamine-hydrolysing), EC 6.3.5.5
   2 ATP + L-Glutamine + H2O + Bicarbonate -> 2 ADP + Carbamoyl phosphate + L-Glutamate + 2 H+ + Phosphate  (cytosol)
   Genes: WP_011951283.1 or WP_011951286.1 or (WP_011951283.1 and WP_011951286.1)

Genes: WP_012050345.1, WP_012050389.1, WP_011950407.1, WP_011951579.1, WP_012049112.1, WP_012048893.1, WP_012050495.1, WP_011952251.1, WP_012049233.1, WP_011950947.1, WP_011950950.1, WP_011951260.1, WP_012048961.1, WP_012049066.1, WP_012049171.1, WP_012048634.1, WP_011951374.1, WP_011951376.1, WP_011951283.1, WP_011951286.1, WP_012048553.1, WP_011952428.1, WP_012050080.1, WP_011952530.1, WP_011952250.1, WP_011951896.1, WP_012048630.1, WP_012049947.1, WP_012050213.1, WP_012050837.1, WP_011951958.1, WP_012050646.1, WP_011951375.1, WP_041378897.1, WP_011952409.1, WP_012050457.1, WP_041379619.1, WP_011952459.1, WP_012049263.1

Subsystem: Arginine and proline metabolism